CMP-3-deoxy-D-manno-octulosonate biosynthesis in Corallococcus macrosporus DSM 14697

Class: Nucleotide-sugar biosynthesis. Proteins placed by automatic annotation (unreviewed entries).

Sub-pathway: CMP-3-deoxy-D-manno-octulosonate from 3-deoxy-D-manno-octulosonate and CTP
Step 1 of 1: 3-deoxy-manno-octulosonate cytidylyltransferase (EC 2.7.7.38). Genes: kdsB (MYMAC_001132, A0A250JPX9)
  3-deoxy-alpha-D-manno-oct-2-ulosonate + CTP = CMP-3-deoxy-beta-D-manno-octulosonate + diphosphate [RHEA:23448]
